Peptidoglycan recycling in Comamonas antarctica

Class: Cell wall biogenesis. Proteins placed by automatic annotation (unreviewed entries).

Member: anhydro-N-acetylmuramic acid kinase (EC 2.7.1.170). Genes: anmK (HUK68_16750, A0A6N1X976)
  1,6-anhydro-N-acetyl-beta-muramate + ATP + H2O = N-acetyl-D-muramate 6-phosphate + ADP + H(+) [RHEA:24952]
Member: UDP-N-acetylmuramate L-alanyl-gamma-D-glutamyl-meso-2,6-diaminoheptanedioate ligase (EC 6.3.2.45). Genes: mpl (HUK68_02415, A0A6N1X1J6)
  UDP-N-acetyl-alpha-D-muramate + L-alanyl-gamma-D-glutamyl-meso-2,6-diaminopimelate + ATP = UDP-N-acetyl-alpha-D-muramoyl-L-alanyl-gamma-D-glutamyl-meso-2,6-diaminopimelate + ADP + phosphate + H(+) [RHEA:29563]
Other members. Genes: nagZ (HUK68_14620, A0A6N1X7E3)
